Pathway: Butanoate metabolism - Pedobacter endophyticus
KEGG pathway pex00650
Organism: Pedobacter endophyticus (Prokaryotes > Bacteria > Bacteroidota > Pedobacter)
The steps and any description are KEGG's general ones. This genome's genes are matched to them by orthology.
Class: Metabolism > Carbohydrate metabolism

## Reactions
- Acetyl-CoA <=> Acetoacetyl-CoA. 2 Acetyl-CoA <=> CoA + Acetoacetyl-CoA (R00238, EC 2.3.1.9). Catalysed by acetyl-CoA C-acetyltransferase: IZT61_02300.
- (S)-3-Hydroxy-3-methylglutaryl-CoA => Acetoacetate + Acetyl-CoA. (S)-3-Hydroxy-3-methylglutaryl-CoA <=> Acetyl-CoA + Acetoacetate (R01360, EC 4.1.3.4). Catalysed by hydroxymethylglutaryl-CoA lyase: IZT61_20440.
- 4-Aminobutanoate <=> Succinate semialdehyde. 4-Aminobutanoate + 2-Oxoglutarate <=> Succinate semialdehyde + L-Glutamate (R01648, EC 2.6.1.19). Catalysed by 4-aminobutyrate aminotransferase / (S)-3-amino-2-methylpropionate transaminase / 5-aminovalerate transaminase: IZT61_22090.
- Acetoacetate <=> Acetoacetyl-CoA. Succinyl-CoA + Acetoacetate <=> Succinate + Acetoacetyl-CoA (R00410, EC 2.8.3.5). Catalysed by 3-oxoacid CoA-transferase subunit A: IZT61_02475; 3-oxoacid CoA-transferase subunit B: IZT61_02470.
- Succinate <=> Fumarate. Quinone + Succinate <=> Hydroquinone + Fumarate (R02164, EC 1.3.5.1). Catalysed by succinate dehydrogenase flavoprotein subunit: IZT61_11660; succinate dehydrogenase iron-sulfur subunit: IZT61_11655; succinate dehydrogenase cytochrome b subunit: IZT61_11665.
- Pyruvate => (S)-2-Acetolactate. (S)-2-Acetolactate + CO2 <=> 2 Pyruvate (R00226, EC 2.2.1.6). Catalysed by acetolactate synthase I/II/III large subunit: ilvB (IZT61_07970); acetolactate synthase I/III small subunit: ilvN (IZT61_07975).
- Crotonoyl-CoA => Butanoyl-CoA. Butanoyl-CoA + NAD+ <=> Crotonoyl-CoA + NADH + H+ (R01171, EC 1.3.1.44). Catalysed by enoyl-[acyl-carrier protein] reductase / trans-2-enoyl-CoA reductase (NAD+): IZT61_10295.
- Crotonoyl-CoA <=> (S)-3-Hydroxybutanoyl-CoA. (S)-3-Hydroxybutanoyl-CoA <=> Crotonoyl-CoA + H2O (R03026, EC 4.2.1.150). Catalysed by short-chain-enoyl-CoA hydratase: IZT61_14345.
- (S)-3-Hydroxybutanoyl-CoA <=> Acetoacetyl-CoA. (S)-3-Hydroxybutanoyl-CoA + NAD+ <=> Acetoacetyl-CoA + NADH + H+ (R01975, EC 1.1.1.35). Catalysed by 3-hydroxyacyl-CoA dehydrogenase: IZT61_15945.
- (S)-3-Hydroxybutanoyl-CoA <=> Acetoacetyl-CoA. (S)-3-Hydroxybutanoyl-CoA + NADP+ <=> Acetoacetyl-CoA + NADPH + H+ (R01976, EC 1.1.1.157). Catalysed by 3-hydroxybutyryl-CoA dehydrogenase: IZT61_05730.
